Organism: Utricularia gibba
Source: MapMan bin assignment (PLAZA 5.0)

Deoxyhypusine synthase (1):
unitig_27.g24734

Deoxyhypusine hydroxylase (1):
unitig_8.g3887

MapMan bin: Protein biosynthesis > translation elongation > eEF5 poly-P/G elongation factor activity > regulatory eEF5 hypusination
Identifier: 17.5.3.2
Parent bin: Protein biosynthesis > translation elongation > eEF5 poly-P/G elongation factor activity
Child terms with annotated genes: Protein biosynthesis > translation elongation > eEF5 poly-P/G elongation factor activity > regulatory eEF5 hypusination > deoxyhypusine synthase (1); Protein biosynthesis > translation elongation > eEF5 poly-P/G elongation factor activity > regulatory eEF5 hypusination > deoxyhypusine hydroxylase (1)
